Cobalamine/B12 biosynthesis in Salimicrobium jeotgali MJ3

Genome GCF_001685435.2 (Bacilli); 2 of 24 orthologous groups present.

- CobB, Cobyrinic acid a,c-diamide synthase (COG1797; EC 6.3.5.9;EC6.3.5.11): AAV35_RS00795 (WP_008592073.1, 470 aa)
- PduO, Cob(II)alamin adenosyltransferase (COG2096; EC 2.5.1.17): AAV35_RS10035 (WP_008588532.1, 185 aa)
Not found in this genome: CysG (COG0007), CobF (COG2243), CobJ (COG1010), CobM (COG2875), CobK (COG2099), CobL (COG2241), CobL (COG2242), CobH (COG2082), CobN (COG1429), CobT2 (COG4547), BtuR (COG2109), CobQ (COG1492), CbiB (COG1270), CobY (COG2266), CobU (COG2087), CobS (COG0368), CbiK (COG4822), SirB (COG2138), CbiG (COG2073), CbiD (COG1903), CobT (COG2038), CbiZ (COG1865)
